A KEGG organism pathway
Organism: Gordonia pseudamarae (Prokaryotes > Bacteria > Actinomycetota > Gordonia)
Projected from a reference pathway through KEGG orthologs, so not all of it need apply to this organism.

Reaction sequence 1
1) D-Glucose 1-phosphate => dTDP-glucose. dTTP + D-Glucose 1-phosphate <=> Diphosphate + dTDP-glucose (R02328, EC 2.7.7.24). Catalysed by glucose-1-phosphate thymidylyltransferase: rfbA (GII33_02130).
2) dTDP-glucose => dTDP-4-oxo-6-deoxy-D-glucose. dTDP-glucose <=> dTDP-4-oxo-6-deoxy-D-glucose + H2O (R06513, EC 4.2.1.46). Catalysed by dTDP-glucose 4,6-dehydratase: rfbB (GII33_02125).
3) dTDP-4-oxo-6-deoxy-D-glucose <=> dTDP-4-dehydro-beta-L-rhamnose (R06514, EC 5.1.3.13). Catalysed by dTDP-4-dehydrorhamnose 3,5-epimerase: GII33_02135.
4) dTDP-4-dehydro-beta-L-rhamnose => dTDP-L-rhamnose. dTDP-L-rhamnose + NADP+ <=> dTDP-4-dehydro-beta-L-rhamnose + NADPH + H+ (R02777, EC 1.1.1.133). Catalysed by dTDP-4-dehydrorhamnose reductase: rfbD (GII33_07670).

Further reactions
* D-Glucose 1-phosphate <=> D-Glucose 6-phosphate (R08639, EC 5.4.2.2). Catalysed by phosphoglucomutase: GII33_16250.
* D-Glucose 6-phosphate <=> 1D-myo-Inositol 3-phosphate (R07324, EC 5.5.1.4). Catalysed by myo-inositol-1-phosphate synthase: GII33_00600.
* 1D-myo-Inositol 3-phosphate => myo-Inositol. 1D-myo-Inositol 3-phosphate + H2O <=> myo-Inositol + Orthophosphate (R01187, EC 3.1.3.25). Catalysed by myo-inositol-1(or 4)-monophosphatase: GII33_09990, GII33_13095.
* myo-Inositol => 2,4,6/3,5-Pentahydroxycyclohexanone. myo-Inositol + NAD+ <=> 2,4,6/3,5-Pentahydroxycyclohexanone + NADH + H+ (R01183, EC 1.1.1.18). Catalysed by myo-inositol 2-dehydrogenase / D-chiro-inositol 1-dehydrogenase: GII33_02360.
* D-Glucose => D-Glucose 6-phosphate. ATP + D-Glucose <=> ADP + D-Glucose 6-phosphate (R00299, EC 2.7.1.2). Catalysed by glucokinase: GII33_13505.

This pathway is Streptomycin biosynthesis - Gordonia pseudamarae.
KEGG pathway gpd00521
Class: Metabolism > Biosynthesis of other secondary metabolites

Modules complete in this genome
* dTDP-L-Rha biosynthesis, Glc-1P => dTDP-L-Rha (M00793)
